Organism: Quercus lobata
Source: MapMan bin assignment (PLAZA 5.0)

Genes assigned to this bin (12):
- LOC115967396 (transcription factor bHLH63-like)
- BPEP (transcription factor BIG PETAL P (BPE))
- QL04p027572
- LOC115963007 (basic helix-loop-helix (bHLH) DNA-binding superfamily protein)
- LOC115949588 (transcription factor bHLH78-like)
- QL09p049143
- LOC115952959 (transcription factor bHLH48-like)
- LOC115965987 (transcription factor BEE 1-like)
- LOC115963610 (basic helix-loop-helix (bHLH) DNA-binding superfamily protein)
- LOC115978125 (transcription factor BEE 1-like)
- LOC115979021 (basic helix-loop-helix (bHLH) DNA-binding superfamily protein)
- QL11p044710

MapMan bin: External stimuli response > light > UV-A/blue light > cryptochrome-mediated photoperception > transcriptional regulator (CIB)
Identifier: 26.1.2.1.2
Parent bin: External stimuli response > light > UV-A/blue light > cryptochrome-mediated photoperception
